Amino acid metabolism > biosynthesis > glutamate family > glutamate-derived amino acids > ornithine > N-acetylglutamate kinase
Quercus lobata, MapMan bin assignment (PLAZA 5.0)

Identifier: 4.1.1.1.1.2
Parent bin: Amino acid metabolism > biosynthesis > glutamate family > glutamate-derived amino acids > ornithine

Genes assigned to this bin (1):
- LOC115971501 (acetylglutamate kinase, chloroplastic)
